KDO(2)-lipid A biosynthesis in Thalassotalea litorea

Class: Glycolipid biosynthesis. Proteins placed by automatic annotation (unreviewed entries).

Sub-pathway: KDO(2)-lipid A from CMP-3-deoxy-D-manno-octulosonate and lipid IV(A)
Step 3 of 4: Kdo2-lipid IVA acyltransferase (EC 2.3.1.241). Genes: lpxL (FE810_03045, A0A5R9INZ5)
  an alpha-Kdo-(2->4)-alpha-Kdo-(2->6)-lipid IVA + a fatty acyl-[ACP] = an alpha-Kdo-(2->4)-alpha-Kdo-(2->6)-(acyl)-lipid IVA + holo-[ACP] [RHEA:69396]

Not placed at a step:
Other members. Genes: acpP (FE810_00260, A0A5R9IRD0)
